Organism: Serinibacter arcticus. Proteins placed by automatic annotation (unreviewed entries).

Other members. Genes: C8046_06945 (A0A2U1ZTX3), SERN_0477 (A0A4Z1E2M0)

Pathway: L-histidine degradation into L-glutamate (amino-acid degradation) in Serinibacter arcticus.
